Pathway: Valine, leucine and isoleucine biosynthesis - Drosophila erecta
KEGG pathway der00290
Organism: Drosophila erecta (Eukaryotes > Animals > Insects > Diptera)
Projected from a reference pathway through KEGG orthologs, so not all of it need apply to this organism.
Class: Metabolism > Amino acid metabolism

## Reactions
3-Methyl-2-oxobutanoic acid => L-Valine. L-Valine + 2-Oxoglutarate <=> 3-Methyl-2-oxobutanoic acid + L-Glutamate (R01214, EC 2.6.1.42). Catalysed by branched-chain amino acid aminotransferase: Bcat (6550831).
(S)-3-Methyl-2-oxopentanoic acid => L-Isoleucine. L-Isoleucine + 2-Oxoglutarate <=> (S)-3-Methyl-2-oxopentanoic acid + L-Glutamate (R02199, EC 2.6.1.42). Catalysed by branched-chain amino acid aminotransferase: Bcat.
L-Threonine => 2-Oxobutanoate. L-Threonine <=> 2-Oxobutanoate + Ammonia (R00996, EC 4.3.1.19). Catalysed by threonine dehydratase: 6552544.
L-Leucine <=> 4-Methyl-2-oxopentanoate. L-Leucine + 2-Oxoglutarate <=> 4-Methyl-2-oxopentanoate + L-Glutamate (R01090, EC 2.6.1.42). Catalysed by branched-chain amino acid aminotransferase: Bcat.
